One subsystem of AGORA2 Paeniclostridium sordellii SSCC33589, a genome-scale metabolic model of Paeniclostridium sordellii SSCC33589, version 2.01: 11 reactions and 9 genes.
Reactions are grouped by the subsystem they have in other AGORA2 strains.

1. adenylsuccinate lyase, EC 4.3.2.2
   N6-(1,2-Dicarboxyethyl)-AMP <=> AMP + Fumarate  (cytoplasm)
   Genes: Paeniclostridium_sordellii_SSCC33589__.RAST.CDS.718
   Rhea 16856; KEGG R01083; MetaNetX MNXR95493

2. adenylosuccinate lyase, EC 4.3.2.2
   (S)-2-[5-Amino-1-(5-phospho-D-ribosyl)imidazole-4-carboxamido]succinate <=> 5-Amino-1-(5-Phospho-D-ribosyl)imidazole-4-carboxamide + Fumarate  (cytoplasm)
   Genes: Paeniclostridium_sordellii_SSCC33589__.RAST.CDS.718
   MetaNetX MNXR95494

3. Phosphoribosylaminoimidazolecarboxamide Formyltransferase, EC 2.1.2.3
   10-Formyltetrahydrofolate + 5-Amino-1-(5-Phospho-D-ribosyl)imidazole-4-carboxamide <=> 5-Formamido-1-(5-phospho-D-ribosyl)imidazole-4-carboxamide + 5,6,7,8-Tetrahydrofolate  (cytoplasm)
   Genes: Paeniclostridium_sordellii_SSCC33589__.RAST.CDS.2957 and Paeniclostridium_sordellii_SSCC33589__.RAST.CDS.2957
   Rhea 22195; KEGG R04560; MetaNetX MNXR95639

4. IMP Cyclohydrolase, EC 2.1.2.3, 3.5.4.10
   H2O + IMP <=> 5-Formamido-1-(5-phospho-D-ribosyl)imidazole-4-carboxamide  (cytoplasm)
   Genes: Paeniclostridium_sordellii_SSCC33589__.RAST.CDS.2957 and Paeniclostridium_sordellii_SSCC33589__.RAST.CDS.2957
   Rhea 18448; KEGG R01127; MetaNetX MNXR100783

5. Glutamine Phosphoribosyldiphosphate Amidotransferase, EC 2.4.2.14
   L-glutamine + H2O + 5-Phospho-alpha-D-ribose 1-diphosphate => L-glutamate + Diphosphate + 5-Phospho-beta-D-ribosylamine  (cytoplasm)
   Genes: Paeniclostridium_sordellii_SSCC33589__.RAST.CDS.2960
   Rhea 14908; KEGG R01072; MetaNetX MNXR100287

6. phosphoribosylglycinamide synthetase, EC 6.3.4.13
   ATP + Glycine + 5-Phospho-beta-D-ribosylamine => ADP + N1-(5-Phospho-D-ribosyl)glycinamide + H+ + phosphate  (cytoplasm)
   Genes: Paeniclostridium_sordellii_SSCC33589__.RAST.CDS.2956
   MetaNetX MNXR69784

7. phosphoribosylglycinamide formyltransferase, irreversible, EC 2.1.2.2
   10-Formyltetrahydrofolate + N1-(5-Phospho-D-ribosyl)glycinamide => N2-Formyl-N1-(5-phospho-D-ribosyl)glycinamide + H+ + 5,6,7,8-Tetrahydrofolate  (cytoplasm)
   Genes: Paeniclostridium_sordellii_SSCC33589__.RAST.CDS.2958
   MetaNetX MNXR2551

8. Phosphoribosylformylglycinamidine Synthase, EC 6.3.5.3
   ATP + N2-Formyl-N1-(5-phospho-D-ribosyl)glycinamide + L-glutamine + H2O => ADP + 2-(Formamido)-N1-(5-phospho-D-ribosyl)acetamidine + L-glutamate + H+ + phosphate  (cytoplasm)
   Genes: Paeniclostridium_sordellii_SSCC33589__.RAST.CDS.2955 and unknown gene and Paeniclostridium_sordellii_SSCC33589__.RAST.CDS.2955
   MetaNetX MNXR103165

9. phosphoribosylaminoimidazole synthase, EC 6.3.3.1
   ATP + 2-(Formamido)-N1-(5-phospho-D-ribosyl)acetamidine => ADP + 5-amino-1-(5-phospho-D-ribosyl)imidazole + 2 H+ + phosphate  (cytoplasm)
   Genes: Paeniclostridium_sordellii_SSCC33589__.RAST.CDS.2959
   MetaNetX MNXR103157

10. Phosphoribosylaminoimidazole carboxylase, EC 4.1.1.21
   5-amino-1-(5-phospho-D-ribosyl)imidazole + ATP + Bicarbonate => 5-amino-1-(5-phospho-D-ribosyl)imidazole-4-carboxylate + ADP + H+ + phosphate  (cytoplasm)
   Genes: unknown gene and Paeniclostridium_sordellii_SSCC33589__.RAST.CDS.2962
   MetaNetX MNXR79878

11. phosphoribosylaminoimidazolesuccinocarboxamide synthase, EC 6.3.2.6
   5-amino-1-(5-phospho-D-ribosyl)imidazole-4-carboxylate + L-aspartate + ATP => (S)-2-[5-Amino-1-(5-phospho-D-ribosyl)imidazole-4-carboxamido]succinate + ADP + H+ + phosphate  (cytoplasm)
   Genes: Paeniclostridium_sordellii_SSCC33589__.RAST.CDS.2961
   MetaNetX MNXR103158

Genes: Paeniclostridium_sordellii_SSCC33589__.RAST.CDS.718, Paeniclostridium_sordellii_SSCC33589__.RAST.CDS.2957, Paeniclostridium_sordellii_SSCC33589__.RAST.CDS.2962, Paeniclostridium_sordellii_SSCC33589__.RAST.CDS.2958, Paeniclostridium_sordellii_SSCC33589__.RAST.CDS.2960, Paeniclostridium_sordellii_SSCC33589__.RAST.CDS.2956, Paeniclostridium_sordellii_SSCC33589__.RAST.CDS.2959, Paeniclostridium_sordellii_SSCC33589__.RAST.CDS.2961, Paeniclostridium_sordellii_SSCC33589__.RAST.CDS.2955

Subsystem: Purine synthesis